Organism: Brachyspira suanatina. Proteins placed by automatic annotation (unreviewed entries).

Sub-pathway: phenylpyruvate from prephenate
Step 1 of 1: prephenate dehydratase (EC 4.2.1.51); chorismate mutase (EC 5.4.99.5). Genes: BRSU_0484 (A0A0G4K4J8)
  prephenate + H(+) = 3-phenylpyruvate + CO2 + H2O [RHEA:21648]
  chorismate = prephenate [RHEA:13897]

Pathway: L-phenylalanine biosynthesis (amino-acid biosynthesis) in Brachyspira suanatina.
